Protein biosynthesis > mRNA quality control > NMD Nonsense-Mediated Decay > co-effector protein (UPF2)
Medicago truncatula, MapMan bin assignment (PLAZA 5.0)

Identifier: 17.3.2.4
Parent bin: Protein biosynthesis > mRNA quality control > NMD Nonsense-Mediated Decay

Genes assigned to this bin (1):
- Medtr2g048630
